Menaquinone biosynthesis in Actinomadura latina

Class: Quinol/quinone metabolism. Proteins placed by automatic annotation (unreviewed entries).

Sub-pathway: menaquinol from 1,4-dihydroxy-2-naphthoate
Step 1 of 2: 1,4-dihydroxy-2-naphthoate polyprenyltransferase (EC 2.5.1.74). Genes: menA (HGB48_15245, A0A846Z1U4)
  an all-trans-polyprenyl diphosphate + 1,4-dihydroxy-2-naphthoate + H(+) = a 2-demethylmenaquinol + CO2 + diphosphate [RHEA:26478]
Step 2 of 2: demethylmenaquinone methyltransferase (EC 2.1.1.163). Genes: menG (HGB48_02525, A0A846YWP0)
  a 2-demethylmenaquinol + S-adenosyl-L-methionine = a menaquinol + S-adenosyl-L-homocysteine + H(+) [RHEA:42640]

Not placed at a step:
Member: o-succinylbenzoate synthase (EC 4.2.1.113). Genes: menC (HGB48_32775, A0A846ZEM5)
  (1R,6R)-6-hydroxy-2-succinyl-cyclohexa-2,4-diene-1-carboxylate = 2-succinylbenzoate + H2O [RHEA:10196]
Member: 2-succinyl-5-enolpyruvyl-6-hydroxy-3-cyclohexene-1-carboxylic-acid synthase (EC 2.2.1.9). Genes: menD (HGB48_32770, A0A846ZD75)
  isochorismate + 2-oxoglutarate + H(+) = 5-enolpyruvoyl-6-hydroxy-2-succinyl-cyclohex-3-ene-1-carboxylate + CO2 [RHEA:25593]
Member: 1,4-dihydroxy-2-naphthoyl-CoA synthase (EC 4.1.3.36). Genes: menB (HGB48_32780, A0A846Z9Q8)
  2-succinylbenzoyl-CoA + H(+) = 1,4-dihydroxy-2-naphthoyl-CoA + H2O [RHEA:26562]
